# Carbohydrate metabolism > sucrose metabolism > biosynthesis

Organism: Elaeis guineensis
Source: MapMan bin assignment (PLAZA 5.0)

Carbohydrate metabolism > sucrose metabolism > biosynthesis > cytosolic triose-phosphate isomerase (2):
p5.00_sc00069_p0064, p5.00_sc00099_p0042

Carbohydrate metabolism > sucrose metabolism > biosynthesis > cytosolic fructose-bisphosphate aldolase (6):
- p5.00_sc00012_p0031
- p5.00_sc00019_p0013
- p5.00_sc00068_p0025
- p5.00_sc00130_p0066
- p5.00_sc00026_p0011
- p5.00_sc00004_p0188

Carbohydrate metabolism > sucrose metabolism > biosynthesis > cytosolic fructose-1,6-bisphosphatase (2):
p5.00_sc00043_p0040, p5.00_sc00080_p0081

Carbohydrate metabolism > sucrose metabolism > biosynthesis > cytosolic phosphoglucose isomerase (1):
- p5.00_sc00029_p0018

Carbohydrate metabolism > sucrose metabolism > biosynthesis > cytosolic phosphoglucomutase (1):
- p5.00_sc00058_p0072

Carbohydrate metabolism > sucrose metabolism > biosynthesis > cytosolic UDP-glucose pyrophosphorylase (1):
p5.00_sc00017_p0017

Carbohydrate metabolism > sucrose metabolism > biosynthesis > sucrose-phosphate synthase (4):
- p5.00_sc00037_p0055
- p5.00_sc00125_p0006
- p5.00_sc00005_p0009
- p5.00_sc00091_p0021

Carbohydrate metabolism > sucrose metabolism > biosynthesis > sucrose-phosphate phosphatase (2):
- p5.00_sc00010_p0191
- p5.00_sc00170_p0049

Identifier: 3.1.2
Parent bin: Carbohydrate metabolism > sucrose metabolism
Child terms with annotated genes: Carbohydrate metabolism > sucrose metabolism > biosynthesis > cytosolic triose-phosphate isomerase (2); Carbohydrate metabolism > sucrose metabolism > biosynthesis > cytosolic fructose-bisphosphate aldolase (6); Carbohydrate metabolism > sucrose metabolism > biosynthesis > cytosolic fructose-1,6-bisphosphatase (2); Carbohydrate metabolism > sucrose metabolism > biosynthesis > cytosolic phosphoglucose isomerase (1); Carbohydrate metabolism > sucrose metabolism > biosynthesis > cytosolic phosphoglucomutase (1); Carbohydrate metabolism > sucrose metabolism > biosynthesis > cytosolic UDP-glucose pyrophosphorylase (1); Carbohydrate metabolism > sucrose metabolism > biosynthesis > sucrose-phosphate synthase (4); Carbohydrate metabolism > sucrose metabolism > biosynthesis > sucrose-phosphate phosphatase (2)
